Organism: Roseococcus microcysteis NIBR12, genome GCF_014764365.1 (Alphaproteobacteria); 1 of 2 orthologous groups of one pathway present.

- AdhE, Succinate-semialdehyde dehydrogenase (COG1012; EC 1.2.1.16): ICW72_RS06595 (WP_191085476.1, 479 aa), ICW72_RS08055 (WP_191085721.1, 503 aa), ICW72_RS15325 (WP_191083509.1, 490 aa)
Not found in this genome: PutA (COG0506)

Pathway or system: Proline degradation.
